Organism: Cenchrus purpureus
Source: MapMan bin assignment (PLAZA 5.0)

Genes assigned to this bin (3):
- GWHGAORA049782
- GWHGAORA006087
- GWHGAORA049766

MapMan bin: RNA biosynthesis > RNA polymerase II-dependent transcription > transcription co-activation > SAGA complex > SPT recruitment module > assembly platform component TRA1
Identifier: 15.3.4.3.3.1
Parent bin: RNA biosynthesis > RNA polymerase II-dependent transcription > transcription co-activation > SAGA complex > SPT recruitment module
